Organism: Homo sapiens
Modification: phosphorylation
Evidence: text mining, prediction, high-throughput screens or automatic expansion of pathway diagrams; not curated as such by hand; the effect may be indirect

Proteins and sites reported downstream:
- ATF2: Thr71 [BEL-Large-Corpus; PMID 16601071]
- CCNDBP1: Ser313 [REACH; PMID 31907980]; Ser356 [REACH; PMID 31907980]
- GSK3A: Tyr279 [Sparser; PMID 15020233]
- GSK3B: Tyr216 [Sparser; PMID 15020233]
- HSF1: Ser326 [PhosphoNetworks]; Ser344 [PhosphoNetworks]
- MAPK1: Tyr205 [BEL-Large-Corpus; PMID 11549292]
- MAPK3: Thr80 [PhosphoNetworks]; Tyr222 [PhosphoNetworks]; Ser283 [PhosphoNetworks]
- RPS6KA2: Tyr217 [PhosphoNetworks]; Tyr573 [PhosphoNetworks]
- STAT3: Tyr705 [NCI-PID; PMID 10602027, 12681450, 7528668, 7544001, 7568001, 7719937, 7719938, 9305919]; Ser727 [BEL-Large-Corpus, NCI-PID; PMID 10602027, 12681450, 17142955, 7528668, 7544001, 7568001, 7719937, 7719938, 9305919]
- TP53: Ser20 [REACH, Sparser; PMID 28038466]

Upstream protein: MAP2K2
Protein name: Dual specificity mitogen-activated protein kinase kinase 2